Organism: Haematospirillum jordaniae. Proteins placed by automatic annotation (unreviewed entries).

Sub-pathway: GMP from XMP (L-Gln route)
Step 1 of 1: GMP synthase (glutamine-hydrolyzing) (EC 6.3.5.2). Genes: guaA (AY555_06300, A0A143DDP6)
  XMP + L-glutamine + ATP + H2O = GMP + L-glutamate + AMP + diphosphate + 2 H(+) [RHEA:11680]

Pathway: GMP biosynthesis (purine metabolism) in Haematospirillum jordaniae.
